Organism: Aegilops tauschii
Source: MapMan bin assignment (PLAZA 5.0)

Genes assigned to this bin (1):
- AET7Gv21092600

MapMan bin: Cell cycle organisation > DNA replication > elongation > DNA polymerase alpha complex > replication fork tethering component POLA2
Identifier: 13.2.3.1.2
Parent bin: Cell cycle organisation > DNA replication > elongation > DNA polymerase alpha complex
